# D-Amino acid metabolism - Neopusillimonas aestuarii
KEGG pathway pud00470
Organism: Neopusillimonas aestuarii (Prokaryotes > Bacteria > Betaproteobacteria > Neopusillimonas)
Genes are placed on KEGG's reference pathway by orthology. The organism may not use every step.
Only part of this genome's gene assignments is listed here.
Class: Metabolism > Metabolism of other amino acids

Reactions
  D-Ornithine <=> 5-Amino-2-oxopentanoic acid. D-Ornithine + 2-Oxo acid <=> 5-Amino-2-oxopentanoic acid + D-Amino acid (R02459, EC 2.6.1.21). Catalysed by D-alanine transaminase: G9Q38_04950.
  D-Arginine <=> 5-Guanidino-2-oxopentanoate. D-Arginine + 2-Oxo acid <=> 5-Guanidino-2-oxopentanoate + D-Amino acid (R02924, EC 2.6.1.21). Catalysed by D-alanine transaminase: G9Q38_04950.
  L-Alanine <=> D-Alanine (R00401, EC 5.1.1.1). Catalysed by alanine racemase: alr (G9Q38_12705).
  D-Alanine <=> Pyruvate. D-Alanine + 2-Oxoglutarate <=> Pyruvate + D-Glutamate (R01148, EC 2.6.1.21). Catalysed by D-alanine transaminase: G9Q38_04950.
  D-Alanine => D-Alanyl-D-alanine. ATP + 2 D-Alanine <=> ADP + Orthophosphate + D-Alanyl-D-alanine (R01150, EC 6.3.2.4). Catalysed by D-alanine-D-alanine ligase: G9Q38_13935.
  D-Alanine <=> Pyruvate. D-Amino acid + Pyruvate <=> 2-Oxo acid + D-Alanine (R01344, EC 2.6.1.21). Catalysed by D-alanine transaminase: G9Q38_04950.
  D-Glutamate => UDP-N-acetylmuramoyl-L-alanyl-D-glutamate. ATP + UDP-N-acetylmuramoyl-L-alanine + D-Glutamate <=> ADP + Orthophosphate + UDP-N-acetylmuramoyl-L-alanyl-D-glutamate (R02783, EC 6.3.2.9). Catalysed by UDP-N-acetylmuramoylalanine--D-glutamate ligase: G9Q38_13955.
  D-Phenylalanine => Phenylpyruvate. D-Phenylalanine + H2O + Quinone <=> Phenylpyruvate + Ammonia + Hydroquinone (R01374, EC 1.4.5.1). Catalysed by D-amino-acid dehydrogenase: G9Q38_09245.
  D-Phenylalanine <=> Phenylpyruvate. D-Phenylalanine + 2-Oxoglutarate <=> Phenylpyruvate + D-Glutamate (R01582, EC 2.6.1.21). Catalysed by D-alanine transaminase: G9Q38_04950.
  LL-2,6-Diaminoheptanedioate <=> meso-2,6-Diaminoheptanedioate (R02735, EC 5.1.1.7). Catalysed by diaminopimelate epimerase: dapF (G9Q38_05085).
  meso-2,6-Diaminoheptanedioate => L-Lysine. meso-2,6-Diaminoheptanedioate <=> L-Lysine + CO2 (R00451, EC 4.1.1.20). Catalysed by diaminopimelate decarboxylase: lysA (G9Q38_03000).
  D-Lysine => 6-Amino-2-oxohexanoate. D-Lysine + 2-Oxo acid <=> 6-Amino-2-oxohexanoate + D-Amino acid (R02851, EC 2.6.1.21). Catalysed by D-alanine transaminase: G9Q38_04950.
